L-arginine biosynthesis II (acetyl cycle)

Organism: Eutrema salsugineum
Source: EsalsugineumCyc enzyme list, placed on PMN pathways by enzyme name (computationally predicted pathway/genome database)

Identifier: ARGSYNBSUB-PWY
Pathway class: L-arginine Biosynthesis
Linked pathways: L-glutamate -> L-glutamate Biosynthesis
Evidence in the reference record: computational

Summary (from the reference record of this pathway):
In bacteria, fungi and plants, arginine is synthesized from ornithine. Ornithine can be formed either from the liner pathway (arginine biosynthesis I (via L-ornithine)), or from the cyclic pathway (depicted here). In the linear pathway, acetylornithine deacetylase (NAOD) is required for releasing ornithine from acetylornithine. NAOD activity has not been reported in plants. In the cyclic pathway, acetylornithine:N-acetylglutamate actyltransferase is required for releasing ornithine from acetylornithine. Arabidopsis homologs have been identified for catalyzing each of the steps in arginine biosynthesis. Yet, none has been demonstrated with enzyme activity experimentally.

Reaction steps:
1. acetyl-CoA + L-glutamate => N-acetyl-L-glutamate + coenzyme A + H+ (EC 2.3.1.1; N-ACETYLTRANSFER-RXN)
   enzyme: N-acetylglutamate synthase, encoded by THHALV10024840M.G, THHALV10000180M.G, THHALV10000095M.G, THHALV10016608M.G
2. N-acetyl-L-glutamate + ATP => N-acetylglutamyl-phosphate + ADP (EC 2.7.2.8; ACETYLGLUTKIN-RXN)
   enzyme: acetylglutamate kinase, encoded by THHALV10006042M.G
   follows step 5
3. H+ + N-acetylglutamyl-phosphate + NADPH => N-acetyl-L-glutamate 5-semialdehyde + NADP+ + phosphate (EC 1.2.1.38; N-ACETYLGLUTPREDUCT-RXN)
   enzyme: N-acetylglutamylphosphate reductase, encoded by THHALV10002012M.G, THHALV10023506M.G
4. L-glutamate + N-acetyl-L-glutamate 5-semialdehyde <=> N-acetyl-L-ornithine + 2-oxoglutarate (EC 2.6.1.11; ACETYLORNTRANSAM-RXN)
   enzyme: N-acetylornithine aminotransferase, encoded by THHALV10018519M.G, THHALV10000649M.G
5. L-glutamate + N-acetyl-L-ornithine => N-acetyl-L-glutamate + L-ornithine (EC 2.3.1.35; GLUTAMATE-N-ACETYLTRANSFERASE-RXN)
   enzyme: acetylornithine acetyltransferase, encoded by THHALV10016608M.G
6. 2 ATP + L-glutamine + hydrogen carbonate + H2O => L-glutamate + carbamoyl phosphate + 2 ADP + phosphate + 2 H+ (EC 6.3.5.5; CARBPSYN-RXN)
   enzyme: carbamoyl phosphate synthetase, encoded by THHALV10018601M.G, THHALV10006598M.G
7. L-ornithine + carbamoyl phosphate <=> H+ + L-citrulline + phosphate (EC 2.1.3.3; ORNCARBAMTRANSFER-RXN)
   enzyme: ornithine carbamoyltransferase, encoded by THHALV10011074M.G, THHALV10018722M.G
   follows step 5
8. L-aspartate + L-citrulline + ATP => H+ + L-arginino-succinate + diphosphate + AMP (EC 6.3.4.5; ARGSUCCINSYN-RXN)
   enzyme: argininosuccinate synthase, encoded by THHALV10025000M.G
9. L-arginino-succinate => L-arginine + fumarate (EC 4.3.2.1; ARGSUCCINLYA-RXN)
   enzyme: argininosuccinate lyase, encoded by THHALV10013269M.G

Genes (15): THHALV10024840M.G, THHALV10000180M.G, THHALV10000095M.G, THHALV10016608M.G, THHALV10006042M.G, THHALV10002012M.G, THHALV10023506M.G, THHALV10018519M.G, THHALV10000649M.G, THHALV10018601M.G, THHALV10006598M.G, THHALV10011074M.G, THHALV10018722M.G, THHALV10025000M.G, THHALV10013269M.G
